Organism: Vibrio navarrensis. Proteins placed by automatic annotation (unreviewed entries).

Sub-pathway: D-glyceraldehyde 3-phosphate and acetaldehyde from 2-deoxy-alpha-D-ribose 1-phosphate
Step 2 of 2: deoxyribose-phosphate aldolase (EC 4.1.2.4). Genes: deoC (EA26_17810, A0A099LLN4)
  2-deoxy-D-ribose 5-phosphate = D-glyceraldehyde 3-phosphate + acetaldehyde [RHEA:12821]

Pathway: 2-deoxy-D-ribose 1-phosphate degradation (carbohydrate degradation) in Vibrio navarrensis.
